Adenosylcobalamin biosynthesis in Phocaeicola dorei CL02T12C06

Class: Cofactor biosynthesis. Proteins placed by automatic annotation (unreviewed entries).

Sub-pathway: cob(II)yrinate a,c-diamide from sirohydrochlorin (anaerobic route)
Step 6 of 10: cobalt-precorrin-5B (C(1))-methyltransferase (EC 2.1.1.195). Genes: cbiD (HMPREF1064_03675, I8VWW7)
  Co-precorrin-5B + S-adenosyl-L-methionine = Co-precorrin-6A + S-adenosyl-L-homocysteine [RHEA:26285]
Step 10 of 10: cobyrinate a,c-diamide synthase (glutamine-hydrolyzing) (EC 6.3.5.11). Genes: cbiA (HMPREF1064_03118, I9FEK1)
  cob(II)yrinate + 2 L-glutamine + 2 ATP + 2 H2O = cob(II)yrinate a,c diamide + 2 L-glutamate + 2 ADP + 2 phosphate + 2 H(+) [RHEA:26289]

Sub-pathway: adenosylcobalamin from cob(II)yrinate a,c-diamide
Step 2 of 7: corrinoid adenosyltransferase (EC 2.5.1.17). Genes: HMPREF1064_03119 (I8VZ87)
  2 cob(II)yrinate a,c diamide + reduced [electron-transfer flavoprotein] + 2 ATP = 2 adenosylcob(III)yrinate a,c-diamide + 2 triphosphate + oxidized [electron-transfer flavoprotein] + 3 H(+) [RHEA:11528]
  2 cob(II)alamin + reduced [electron-transfer flavoprotein] + 2 ATP = 2 adenosylcob(III)alamin + 2 triphosphate + oxidized [electron-transfer flavoprotein] + 3 H(+) [RHEA:28671]
Step 2 of 7: corrinoid adenosyltransferase (EC 2.5.1.17). Genes: HMPREF1064_03105 (I9QPY9)
  2 cob(II)alamin + reduced [electron-transfer flavoprotein] + 2 ATP = 2 adenosylcob(III)alamin + 2 triphosphate + oxidized [electron-transfer flavoprotein] + 3 H(+) [RHEA:28671]
  2 cob(II)yrinate a,c diamide + reduced [electron-transfer flavoprotein] + 2 ATP = 2 adenosylcob(III)yrinate a,c-diamide + 2 triphosphate + oxidized [electron-transfer flavoprotein] + 3 H(+) [RHEA:11528]
Step 5 of 7: adenosylcobinamide-phosphate guanylyltransferase (EC 2.7.7.62); adenosylcobinamide kinase (EC 2.7.1.156). Genes: HMPREF1064_03207 (I8W0S0)
  adenosylcob(III)inamide phosphate + GTP + H(+) = adenosylcob(III)inamide-GDP + diphosphate [RHEA:22712]
  adenosylcob(III)inamide + ATP = adenosylcob(III)inamide phosphate + ADP + H(+) [RHEA:15769]
  adenosylcob(III)inamide + GTP = adenosylcob(III)inamide phosphate + GDP + H(+) [RHEA:15765]
Step 7 of 7: adenosylcobinamide-GDP ribazoletransferase (EC 2.7.8.26). Genes: cobS (HMPREF1064_03205, I8VY30)
  alpha-ribazole 5'-phosphate + adenosylcob(III)inamide-GDP = adenosylcob(III)alamin 5'-phosphate + GMP + H(+) [RHEA:23560]
  alpha-ribazole + adenosylcob(III)inamide-GDP = adenosylcob(III)alamin + GMP + H(+) [RHEA:16049]

Not placed at a step:
Other members. Genes: HMPREF1064_03673 (I8VTY6), HMPREF1064_03672 (I9F9Q3), cobQ (HMPREF1064_03120, I9QQ02), cobD (HMPREF1064_03122, I9QQN1)
